Organism: Bartonella birtlesii LL-WM9. Proteins placed by automatic annotation (unreviewed entries).

Sub-pathway: (S)-dihydroorotate from bicarbonate
Step 1 of 3: carbamoyl-phosphate synthase (glutamine-hydrolyzing) (EC 6.3.5.5); glutaminase (EC 3.5.1.2). Genes: carA (ME7_01288, J1ITP1)
  hydrogencarbonate + L-glutamine + 2 ATP + H2O = carbamoyl phosphate + L-glutamate + 2 ADP + phosphate + 2 H(+) [RHEA:18633]
  L-glutamine + H2O = L-glutamate + NH4(+) [RHEA:15889]
Step 1 of 3: carbamoyl-phosphate synthase (glutamine-hydrolyzing) (EC 6.3.5.5); carbamoyl-phosphate synthase (ammonia) (EC 6.3.4.16). Genes: carB (ME7_01285, J0PXK7)
  hydrogencarbonate + L-glutamine + 2 ATP + H2O = carbamoyl phosphate + L-glutamate + 2 ADP + phosphate + 2 H(+) [RHEA:18633]
  hydrogencarbonate + NH4(+) + 2 ATP = carbamoyl phosphate + 2 ADP + phosphate + 2 H(+) [RHEA:18029]
Step 2 of 3: aspartate carbamoyltransferase (EC 2.1.3.2). Genes: pyrB (ME7_00694, J0Q2Z2)
  carbamoyl phosphate + L-aspartate = N-carbamoyl-L-aspartate + phosphate + H(+) [RHEA:20013]

Sub-pathway: orotate from (S)-dihydroorotate (quinone route)
Step 1 of 1: dihydroorotate dehydrogenase (quinone) (EC 1.3.5.2). Genes: pyrD (ME7_00224, J0YTM1)
  (S)-dihydroorotate + a quinone = orotate + a quinol [RHEA:30187]

Sub-pathway: UMP from orotate
Step 1 of 2: orotate phosphoribosyltransferase (EC 2.4.2.10). Genes: pyrE (ME7_00329, J0YTW4)
  orotidine 5'-phosphate + diphosphate = orotate + 5-phospho-alpha-D-ribose 1-diphosphate [RHEA:10380]
Step 2 of 2: orotidine-5'-phosphate decarboxylase (EC 4.1.1.23). Genes: ME7_01577 (J0PVI5)
  orotidine 5'-phosphate + H(+) = UMP + CO2 [RHEA:11596]

Pathway: UMP biosynthesis via de novo pathway (pyrimidine metabolism) in Bartonella birtlesii LL-WM9.
